MapMan bin: RNA biosynthesis > organelle machinery > RNA polymerase activities > plastid-encoded RNA polymerase (PEP) complex
Species: Oryza sativa Japonica Group
Database: MapMan bin assignment (MapMan store resource 541)
Identifier: 15.6.1.2
Parent bin: RNA biosynthesis > organelle machinery > RNA polymerase activities
Child terms with annotated genes: RNA biosynthesis > organelle machinery > RNA polymerase activities > plastid-encoded RNA polymerase (PEP) complex > core components (11); RNA biosynthesis > organelle machinery > RNA polymerase activities > plastid-encoded RNA polymerase (PEP) complex > essential co-factor components (13); RNA biosynthesis > organelle machinery > RNA polymerase activities > plastid-encoded RNA polymerase (PEP) complex > regulatory co-factor components (8); RNA biosynthesis > organelle machinery > RNA polymerase activities > plastid-encoded RNA polymerase (PEP) complex > PEP assembly/activity regulation (4)

RNA biosynthesis > organelle machinery > RNA polymerase activities > plastid-encoded RNA polymerase (PEP) complex > core components (11):
LOC_Os01g57946 p0c500|rpoa_orysj LOC_Os08g15288 LOC_Os10g21328 p0c503|rpob_orysj LOC_Os02g24614 LOC_Os04g16820 p0c509|rpoc2_orysj LOC_Os04g16842 p0c506|rpoc1_orysj LOC_Os06g39700

RNA biosynthesis > organelle machinery > RNA polymerase activities > plastid-encoded RNA polymerase (PEP) complex > essential co-factor components (13):
- LOC4351293 (PLASTID TRANSCRIPTIONALLY ACTIVE protein 6, chloroplastic)
- LOC4349304 (UDP-N-acetylmuramoyl-L-alanyl-D-glutamate--2,6-diaminopimelate ligase MurE homolog, chloroplastic-like)
- LOC4334623 (pentatricopeptide repeat-containing protein At1g74850, chloroplastic)
- LOC4324805 (fructokinase-like 1, chloroplastic)
- LOC4345435 (thioredoxin-like protein CITRX, chloroplastic)
- LOC4325010 (protein PLASTID TRANSCRIPTIONALLY ACTIVE 10)
- LOC4333402 (fructokinase-like 2, chloroplastic)
- LOC4324255 (protein PLASTID TRANSCRIPTIONALLY ACTIVE 7)
- LOC4349577 (PLASTID TRANSCRIPTIONALLY ACTIVE protein 6, chloroplastic)
- LOC4340091 (superoxide dismutase [Fe] 2, chloroplastic-like)
- LOC4339764 (protein PLASTID TRANSCRIPTIONALLY ACTIVE 14)
- LOC4325601 (protein PLASTID TRANSCRIPTIONALLY ACTIVE 12, chloroplastic-like)
- wsl3 (white stripe leaf3)

RNA biosynthesis > organelle machinery > RNA polymerase activities > plastid-encoded RNA polymerase (PEP) complex > regulatory co-factor components (8):
LOC107278175, LOC4325759, LOC4331034, LOC4334632, LOC4336393, LOC4336869, LOC4338302, LOC4350378

RNA biosynthesis > organelle machinery > RNA polymerase activities > plastid-encoded RNA polymerase (PEP) complex > PEP assembly/activity regulation (4):
LOC4327529, LOC4338388, LOC4338807, LOC4346938
